Triglyceride metabolism

Organism: Xenopus tropicalis
Source: Reactome R-XTR-8979227; GO: triglyceride metabolic process (GO:0006641)

Inferred computationally, by protein orthology, from the curated human pathway; names of forms and residue numbers follow that pathway's proteins.

Parent pathway: Metabolism of lipids
Child pathways:
- Triglyceride catabolism
- Triglyceride biosynthesis

PMID: 12364542, 15337753, 19336658

Members (sub-pathways included) (19): agmo, dgat1, dgat2, fabp2, fabp3, fabp6, gk, gpam, gpat2, gpd2, lpin1, lpin2, mogat1, mogat2.2, mogat3, plin3, pmp2, pnpla3, pnpla4